Receptor: K4BN73
Organism: Solanum lycopersicum

Ligands in cell-cell communication lists:
SlMMP1: listed by PlantPhoneDB; from orthologs
SlMMP2: listed by PlantPhoneDB; from orthologs